Organism: Homo sapiens
Evidence: text mining, prediction, high-throughput screens or automatic expansion of pathway diagrams; not curated as such by hand

Text-mined or predicted regulation:
- Transcription factors without a cited paper, each regulates transcription of [this gene product]: BRF2 [ReMap, DoRothEA confidence D]; CEBPA, CTCF, ESR1, ETS1, FOXA1, MITF, TAL1 [PAZAR, DoRothEA confidence D]; NRF1 [ENCODE-proximal]

Target: SAYSD1
Identifier: Q9NPB0
Protein name: SAYSvFN domain-containing protein 1